A KEGG organism pathway
Organism: Alteromonas mediterranea U8 (Prokaryotes > Bacteria > other Gammaproteobacteria > Alteromonas)
The steps and any description are KEGG's general ones. This genome's genes are matched to them by orthology.

## Reactions
- Daidzin => Daidzein. Daidzin + H2O <=> Daidzein + beta-D-Glucose (R13051, EC 3.2.1.21). Catalysed by beta-glucosidase: I634_18055; beta-glucosidase: I634_18065.
- Genistin => Genistein. Genistin + H2O <=> Genistein + beta-D-Glucose (R13052, EC 3.2.1.21). Catalysed by beta-glucosidase: I634_18055; beta-glucosidase: I634_18065.
- Isoquercitrin => Quercetin. Isoquercitrin + H2O <=> Quercetin + beta-D-Glucose (R13065, EC 3.2.1.21). Catalysed by beta-glucosidase: I634_18055; beta-glucosidase: I634_18065.
- Naringenin 7-O-beta-D-glucoside => Naringenin. Naringenin 7-O-beta-D-glucoside + H2O <=> Naringenin + beta-D-Glucose (R13081, EC 3.2.1.21). Catalysed by beta-glucosidase: I634_18055; beta-glucosidase: I634_18065.

This pathway is Degradation of flavonoids - Alteromonas mediterranea U8.
KEGG pathway amao00946
Class: Metabolism > Biosynthesis of other secondary metabolites
